L-proline biosynthesis in Allomuricauda ruestringensis DSM 13258

Class: Amino-acid biosynthesis. Proteins placed by automatic annotation (unreviewed entries).

Sub-pathway: L-glutamate 5-semialdehyde from L-glutamate
Step 1 of 2: glutamate 5-kinase (EC 2.7.2.11). Genes: proB (Murru_1692, G2PIL8)
  L-glutamate + ATP = L-glutamyl 5-phosphate + ADP [RHEA:14877]
Step 2 of 2: glutamate-5-semialdehyde dehydrogenase (EC 1.2.1.41). Genes: proA (Murru_1691, G2PIL7)
  L-glutamate 5-semialdehyde + phosphate + NADP(+) = L-glutamyl 5-phosphate + NADPH + H(+) [RHEA:19541]

Sub-pathway: L-proline from L-glutamate 5-semialdehyde
Step 1 of 1: pyrroline-5-carboxylate reductase (EC 1.5.1.2). Genes: proC (Murru_1693, G2PIL9), proC (Murru_0928, G2PLE3)
  L-proline + NADP(+) = (S)-1-pyrroline-5-carboxylate + NADPH + 2 H(+) [RHEA:14109]
  L-proline + NAD(+) = (S)-1-pyrroline-5-carboxylate + NADH + 2 H(+) [RHEA:14105]

Not placed at a step:
Other members. Genes: Murru_2266 (G2PNC4)
